MapMan bin: Photosynthesis > calvin cycle > ribulose-1,5-bisphosphat carboxylase/oxygenase (RuBisCo) activity
Species: Durio zibethinus
Database: MapMan bin assignment (PLAZA 5.0)
Identifier: 1.2.1
Parent bin: Photosynthesis > calvin cycle
Child terms with annotated genes: Photosynthesis > calvin cycle > ribulose-1,5-bisphosphat carboxylase/oxygenase (RuBisCo) activity > RuBisCo heterodimer (2); Photosynthesis > calvin cycle > ribulose-1,5-bisphosphat carboxylase/oxygenase (RuBisCo) activity > RuBisCo assembly (19); Photosynthesis > calvin cycle > ribulose-1,5-bisphosphat carboxylase/oxygenase (RuBisCo) activity > RuBisCo regulation (8)

Photosynthesis > calvin cycle > ribulose-1,5-bisphosphat carboxylase/oxygenase (RuBisCo) activity > RuBisCo heterodimer (2):
Duzib133G0331, Duzib168G0629

Photosynthesis > calvin cycle > ribulose-1,5-bisphosphat carboxylase/oxygenase (RuBisCo) activity > RuBisCo assembly (19):
Duzib114G0138, Duzib114G0988, Duzib128G1627, Duzib132G0202, Duzib133G1397, Duzib138G1174, Duzib150G0412, Duzib150G0548, Duzib150G0982, Duzib150G1364, Duzib160G0145, Duzib168G0199, Duzib168G0240, Duzib168G1201, Duzib170G0856, Duzib187G0525, Duzib205G1356, Duzib235G0934, Duzib268G1253

Photosynthesis > calvin cycle > ribulose-1,5-bisphosphat carboxylase/oxygenase (RuBisCo) activity > RuBisCo regulation (8):
- Duzib052G0584
- Duzib093G1516
- Duzib106G1627
- Duzib114G0514
- Duzib168G2119
- Duzib205G0413
- Duzib248G0011
- Duzib251G0039
